Flp/Tad pili in Asticcacaulis excentricus CB 48 CS 48

Genome GCF_000175215.2 (Alphaproteobacteria); 10 of 12 orthologous groups present.

- CpaA, Flp/Tad pilus assembly peptidase CpaA/TadV (COG4960): ASTEX_RS02085 (WP_013477954.1, 171 aa)
- CpaB, Flp/Tad pilus assembly protein CpaB/RcpC (COG3745): ASTEX_RS02080 (WP_013477953.1, 304 aa)
- CpaC, Flp/Tad pilus assembly secretin CpaC/RcpA (COG4964): ASTEX_RS02075 (WP_245532519.1, 482 aa), ASTEX_RS02100 (WP_013477957.1, 141 aa)
- CpaE, Flp/Tad pilus assembly ATPase CpaE/TadZ, contains N-terminal REC/TadZ_N domain (COG4963): ASTEX_RS02065 (WP_013477950.1, 475 aa)
- CpaF, Flp/Tad pilus assembly ATPase CpaF/TadA (COG4962): ASTEX_RS02060 (WP_013477949.1, 538 aa), ASTEX_RS06610 (WP_013478833.1, 328 aa), ASTEX_RS12255 (WP_013479956.1, 341 aa), ASTEX_RS13185 (WP_013480131.1, 328 aa)
- Flp, Flp/Tad pilus pilin protein Flp (COG3847): ASTEX_RS02095 (WP_013477956.1, 57 aa), ASTEX_RS19745 (WP_013477955.1, 57 aa)
- TadB, Flp/Tad pilus assembly platform protein TadB (COG4965): ASTEX_RS02055 (WP_013477948.1, 326 aa)
- TadC, Flp/Tad pilus assembly platform protein TadC (COG2064): ASTEX_RS02050 (WP_013477947.1, 326 aa)
- TadD, Flp/Tad pilus assembly pilotin TadD, contains TPR repeats (COG5010): ASTEX_RS02135 (WP_013477964.1, 277 aa)
- TadE, Flp/Tad pilus assembly protein TadE/TadG (TadG includes C-terminal von Willebrand factor A (vWFA) domain) (COG4961): ASTEX_RS02105 (WP_013477958.1, 187 aa), ASTEX_RS02110 (WP_013477959.1, 184 aa), ASTEX_RS05840 (WP_013478686.1, 570 aa), ASTEX_RS05845 (WP_013478687.1, 489 aa), ASTEX_RS10550 (WP_013479613.1, 519 aa)
Not found in this genome: RcpB (COG6008), TadF (COG6007)
